Menaquinone biosynthesis in Methylorubrum populi BJ001

Class: Quinol/quinone metabolism. Proteins placed by automatic annotation (unreviewed entries).

Sub-pathway: menaquinol from 1,4-dihydroxy-2-naphthoate
Step 2 of 2: demethylmenaquinone methyltransferase (EC 2.1.1.163); 2-methoxy-6-polyprenyl-1,4-benzoquinol methylase (EC 2.1.1.201). Genes: ubiE (Mpop_4403, B1ZEX5)
  a 2-demethylmenaquinol + S-adenosyl-L-methionine = a menaquinol + S-adenosyl-L-homocysteine + H(+) [RHEA:42640]
  a 2-methoxy-6-(all-trans-polyprenyl)benzene-1,4-diol + S-adenosyl-L-methionine = a 5-methoxy-2-methyl-3-(all-trans-polyprenyl)benzene-1,4-diol + S-adenosyl-L-homocysteine + H(+) [RHEA:28286]
